A KEGG organism pathway
Organism: Rhodococcoides fascians D188 (Prokaryotes > Bacteria > Actinomycetota > Rhodococcoides)
The steps and any description are KEGG's general ones. This genome's genes are matched to them by orthology.

[Reactions]
  3-Hydroxy-3-(4-methylpent-3-en-1-yl)glutaryl-CoA => 7-Methyl-3-oxo-6-octenoyl-CoA. 3-Hydroxy-3-(4-methylpent-3-en-1-yl)glutaryl-CoA <=> 7-Methyl-3-oxo-6-octenoyl-CoA + Acetate (R08090, EC 4.1.3.4). Catalysed by hydroxymethylglutaryl-CoA lyase: ccl (A3L23_00630), yngG (A3L23_01259).
  7-Methyl-3-oxo-6-octenoyl-CoA => 5-Methylhex-4-enoyl-CoA. 7-Methyl-3-oxo-6-octenoyl-CoA + CoA <=> 5-Methylhex-4-enoyl-CoA + Acetyl-CoA (R08091, EC 2.3.1.16). Catalysed by acetyl-CoA acyltransferase: paaJ_2 (A3L23_04449).
  (2E)-5-Methylhexa-2,4-dienoyl-CoA => 3-Hydroxy-5-methylhex-4-enoyl-CoA. (2E)-5-Methylhexa-2,4-dienoyl-CoA + H2O <=> 3-Hydroxy-5-methylhex-4-enoyl-CoA (R08093, EC 4.2.1.17). Catalysed by enoyl-CoA hydratase: echA8_2 (A3L23_03257), A3L23_04767; 3-hydroxyacyl-CoA dehydrogenase / enoyl-CoA hydratase / 3-hydroxybutyryl-CoA epimerase: fadB_3 (A3L23_02185), fadJ (A3L23_02334).
  3-Hydroxy-5-methylhex-4-enoyl-CoA => 5-Methyl-3-oxo-4-hexenoyl-CoA. 3-Hydroxy-5-methylhex-4-enoyl-CoA + NAD+ <=> 5-Methyl-3-oxo-4-hexenoyl-CoA + NADH + H+ (R08094, EC 1.1.1.35). Catalysed by 3-hydroxyacyl-CoA dehydrogenase / enoyl-CoA hydratase / 3-hydroxybutyryl-CoA epimerase: fadB_3, fadJ.
  5-Methyl-3-oxo-4-hexenoyl-CoA => 3-Methylcrotonyl-CoA. 5-Methyl-3-oxo-4-hexenoyl-CoA + CoA <=> 3-Methylcrotonyl-CoA + Acetyl-CoA (R08095, EC 2.3.1.16). Catalysed by acetyl-CoA acyltransferase: paaJ_2.
  cis-2-Methyl-5-isopropylhexa-2,5-dienoyl-CoA => 3-Hydroxy-2,6-dimethyl-5-methylene-heptanoyl-CoA. cis-2-Methyl-5-isopropylhexa-2,5-dienoyl-CoA + H2O <=> 3-Hydroxy-2,6-dimethyl-5-methylene-heptanoyl-CoA (R06411, EC 4.2.1.17). Catalysed by enoyl-CoA hydratase: echA8_2, A3L23_04767; 3-hydroxyacyl-CoA dehydrogenase / enoyl-CoA hydratase / 3-hydroxybutyryl-CoA epimerase: fadB_3, fadJ.
  trans-2-Methyl-5-isopropylhexa-2,5-dienoyl-CoA => 3-Hydroxy-2,6-dimethyl-5-methylene-heptanoyl-CoA. trans-2-Methyl-5-isopropylhexa-2,5-dienoyl-CoA + H2O <=> 3-Hydroxy-2,6-dimethyl-5-methylene-heptanoyl-CoA (R06412, EC 4.2.1.17). Catalysed by enoyl-CoA hydratase: echA8_2, A3L23_04767; 3-hydroxyacyl-CoA dehydrogenase / enoyl-CoA hydratase / 3-hydroxybutyryl-CoA epimerase: fadB_3, fadJ.

This pathway is Pinene, camphor and geraniol degradation - Rhodococcoides fascians D188.
KEGG pathway rfa00907
Class: Metabolism > Metabolism of terpenoids and polyketides
